A KEGG organism pathway
Organism: Desulfovibrio sp. G11 (Prokaryotes > Bacteria > Thermodesulfobacteriota > Desulfovibrio)
Genes are placed on KEGG's reference pathway by orthology. The organism may not use every step.

Reactions:
- 1-Acyl-sn-glycerol 3-phosphate => Phosphatidate. Phosphatidate + CoA <=> 1-Acyl-sn-glycerol 3-phosphate + Acyl-CoA (R02241, EC 2.3.1.51). Catalysed by 1-acyl-sn-glycerol-3-phosphate acyltransferase: CNY67_08030.
- Glycerol => sn-Glycerol 3-phosphate. ATP + Glycerol <=> ADP + sn-Glycerol 3-phosphate (R00847, EC 2.7.1.30). Catalysed by glycerol kinase: glpK (CNY67_08850).
- Acyl phosphate + sn-Glycerol 3-phosphate => 1-Acyl-sn-glycerol 3-phosphate. Acyl phosphate + sn-Glycerol 3-phosphate <=> 1-Acyl-sn-glycerol 3-phosphate + Orthophosphate (R12241, EC 2.3.1.275). Catalysed by acyl phosphate:glycerol-3-phosphate acyltransferase: plsY (CNY67_00575).
- 1,2-Diacyl-sn-glycerol => Phosphatidate. ATP + 1,2-Diacyl-sn-glycerol <=> ADP + Phosphatidate (R02240, EC 2.7.1.107). Catalysed by diacylglycerol kinase (ATP): CNY67_10390.
- D-Glyceraldehyde <=> D-Glycerate. D-Glyceraldehyde + NAD+ + H2O <=> D-Glycerate + NADH + H+ (R01752, EC 1.2.1.3). Catalysed by aldehyde dehydrogenase (NAD+): CNY67_02230.
- D-Glycerate => 2-Phospho-D-glycerate. D-Glycerate + ATP <=> 2-Phospho-D-glycerate + ADP (R08572, EC 2.7.1.165). Catalysed by glycerate 2-kinase: CNY67_02905.
- Acyl-[acyl-carrier protein] => Acyl phosphate. Acyl-[acyl-carrier protein] + Orthophosphate <=> Acyl phosphate + Acyl-carrier protein (R12240, EC 2.3.1.274). Catalysed by phosphate acyltransferase: CNY67_04880.

This pathway is Glycerolipid metabolism - Desulfovibrio sp. G11.
KEGG pathway def00561
Class: Metabolism > Lipid metabolism
